Acetoin degradation in Rhodococcus pyridinivorans

Class: Ketone degradation. Proteins placed by automatic annotation (unreviewed entries).

Other members. Genes: INP59_09960 (A0A7M2XRY2)
